L-cysteine biosynthesis in Nonomuraea phyllanthi

Class: Amino-acid biosynthesis. Proteins placed by automatic annotation (unreviewed entries).

Sub-pathway: L-cysteine from L-homocysteine and L-serine
Step 1 of 2: cystathionine beta-synthase (EC 4.2.1.22). Genes: FH608_031565 (A0A5C4VIG0)
  L-homocysteine + L-serine = L,L-cystathionine + H2O [RHEA:10112]
